PTK6 Regulates Proteins Involved in RNA Processing

Organism: Sus scrofa
Source: Reactome R-SSC-8849468

Inferred computationally, by protein orthology, from the curated human pathway; names of forms and residue numbers follow that pathway's proteins.

Evidence (PubMed): 16179349, 10913193, 19439179, 15471878

Parent pathway: Signaling by PTK6

Steps in order:

Step 1. PTK6 translocates to the nucleus
p-Y342-PTK6 [cytosol] -> p-Y342-PTK6 [nucleoplasm]
Where:
  p-Y342-PTK6: with O4'-phospho-L-tyrosine at 342
Evidence (PubMed): 10913193
Follows, from another pathway: ERBB2 promotes PTK6 autophosphorylation (in ERBB2 Activates PTK6 Signaling)
Followed by: step 6, step 5, step 2, step 7

Step 2. PTK6 binds KHDRBS1
p-Y342-PTK6 + KHDRBS1 -> p-Y342-PTK6:KHDRBS1
Location: nucleoplasm
Where:
  p-Y342-PTK6:KHDRBS1 = complex of p-Y342-PTK6, KHDRBS1
Evidence (PubMed): 10913193
Followed by: step 3

Step 3. PTK6 phosphorylates KHDRBS1
3 ATP + p-Y342-PTK6:KHDRBS1 -> 3 ADP + p-Y342-PTK6 + phospho-KHDRBS1
Location: nucleoplasm
Catalyst: p-Y342-PTK6:KHDRBS1, protein tyrosine kinase activity (active unit: p-Y342-PTK6) (EC 2.7.10.2)
Where:
  phospho-KHDRBS1: with O4'-phospho-L-tyrosine at 435, O4'-phospho-L-tyrosine at 440, O4'-phospho-L-tyrosine at 443
Evidence (PubMed): 16179349, 10913193, 12482964
Followed by: step 4

Step 4. Phosphorylated KHDRBS1 translocates to the cytosol
phospho-KHDRBS1 [nucleoplasm] -> phospho-KHDRBS1 [cytosol]
Evidence (PubMed): 16179349

Step 5. PTK6 phosphorylates KHDRBS3
ATP + KHDRBS3 -> ADP + phospho-KHDRBS3
Location: nucleoplasm
Catalyst: p-Y342-PTK6, protein tyrosine kinase activity (active unit: p-Y342-PTK6) (EC 2.7.10.2)
Where:
  phospho-KHDRBS3: with O4'-phospho-L-tyrosine
Evidence (PubMed): 15471878

Step 6. PTK6 phosphorylates SFPQ
ATP + SFPQ -> ADP + p-Y-SFPQ
Location: nucleoplasm
Catalyst: p-Y342-PTK6, protein tyrosine kinase activity (active unit: p-Y342-PTK6) (EC 2.7.10.2)
Where:
  p-Y-SFPQ: with O4'-phospho-L-tyrosine
Evidence (PubMed): 19439179

Step 7. PTK6 phosphorylates KHDRBS2
ATP + KHDRBS2 -> ADP + phospho-KHDRBS2
Location: nucleoplasm
Catalyst: p-Y342-PTK6, protein tyrosine kinase activity (active unit: p-Y342-PTK6) (EC 2.7.10.2)
Where:
  phospho-KHDRBS2: with O4'-phospho-L-tyrosine
Evidence (PubMed): 15471878

Genes (5): KHDRBS1, KHDRBS2, KHDRBS3, PTK6, SFPQ